Organism: Beta vulgaris subsp. vulgaris
Source: MapMan bin assignment (MapMan store resource 534)

Genes assigned to this bin (2):
- bv2_044390_hrmw
- bv5_115500_tegh

MapMan bin: Coenzyme metabolism > tetrapyrrole biosynthesis > siroheme biosynthesis > sirohydrochlorin ferrochelatase
Identifier: 7.12.3.2
Parent bin: Coenzyme metabolism > tetrapyrrole biosynthesis > siroheme biosynthesis
